Nucleotide-binding domain, leucine rich repeat containing receptor (NLR) signaling pathways

Organism: Rattus norvegicus
Source: Reactome R-RNO-168643; GO: nucleotide-binding domain, leucine rich repeat containing receptor signaling pathway (GO:0035872)

Inferred computationally, by protein orthology, from the curated human pathway; names of forms and residue numbers follow that pathway's proteins.

Parent pathway: Innate Immune System
Sub-pathways:
- NOD1/2 Signaling Pathway
- Inflammasomes

References, PMID: 12830145, 17875812, 21245903, 15967716, 18446235, 18928408

Participating genes (sub-pathways included) (39): A0A8I6AL23, A0A8I6AT35, Aamp, Aim2, Bcl2l1, Birc2, Casp1, Casp2, Casp8, Casp9, Cyld, F7FLN8, Hsp90ab1, Ikbkg, Itch, Map2k6, Map3k7, Mapk11, Mapk12, Mapk13, Mapk14, Mefv, Nlrp1a, Nlrp3, Nod1, Nod2, P2rx7, Panx1, Pstpip1, Pycard, Ripk2, Sugt1, Tab1, Tab2, Tab3, Traf6, Txn1, Txnip, Ube2n